A KEGG organism pathway
Organism: Arcobacter sp. L (Prokaryotes > Bacteria > Campylobacterota > Arcobacter)
The steps and any description are KEGG's general ones. This genome's genes are matched to them by orthology.

[Reaction sequence 1]
1. Pyruvate + Thiamin diphosphate => 2-(alpha-Hydroxyethyl)thiamine diphosphate. Pyruvate + Thiamin diphosphate <=> 2-(alpha-Hydroxyethyl)thiamine diphosphate + CO2 (R00014, EC 1.2.4.1). Catalysed by pyruvate dehydrogenase E1 component: ABLL_1681.
2. 2-(alpha-Hydroxyethyl)thiamine diphosphate + Enzyme N6-(lipoyl)lysine <=> [Dihydrolipoyllysine-residue acetyltransferase] S-acetyldihydrolipoyllysine + Thiamin diphosphate (R03270, EC 1.2.4.1). Catalysed by pyruvate dehydrogenase E1 component: ABLL_1681.
3. [Dihydrolipoyllysine-residue acetyltransferase] S-acetyldihydrolipoyllysine => Acetyl-CoA + Enzyme N6-(dihydrolipoyl)lysine. Acetyl-CoA + Enzyme N6-(dihydrolipoyl)lysine <=> CoA + [Dihydrolipoyllysine-residue acetyltransferase] S-acetyldihydrolipoyllysine (R02569, EC 2.3.1.12). Catalysed by pyruvate dehydrogenase E2 component (dihydrolipoyllysine-residue acetyltransferase): ABLL_1682.
- Alternative to steps 1-3: Pyruvate => Acetyl-CoA. Pyruvate + CoA + NAD+ <=> Acetyl-CoA + CO2 + NADH + H+ (R00209, EC 1.2.1.104). Catalysed by pyruvate dehydrogenase E1 component: ABLL_1681; dihydrolipoyl dehydrogenase: ABLL_1683; pyruvate dehydrogenase E2 component (dihydrolipoyllysine-residue acetyltransferase): ABLL_1682. Alternatively: 2 Reduced ferredoxin + Acetyl-CoA + CO2 + 2 H+ <=> 2 Oxidized ferredoxin + Pyruvate + CoA (R01196, EC 1.2.7.1). Catalysed by pyruvate ferredoxin oxidoreductase alpha subunit: ABLL_0241; pyruvate ferredoxin oxidoreductase beta subunit: ABLL_0240; pyruvate ferredoxin oxidoreductase delta subunit: ABLL_0242. Alternatively: Pyruvate + CoA + Oxidized flavodoxin <=> Acetyl-CoA + CO2 + Reduced flavodoxin (R10866, EC 1.2.8.1). Catalysed by pyruvate synthase (flavodoxin) subunit B: ABLL_0240; pyruvate synthase (flavodoxin) subunit C: ABLL_0243; pyruvate synthase (flavodoxin) subunit D: ABLL_0242.
4. Enzyme N6-(dihydrolipoyl)lysine <=> Enzyme N6-(lipoyl)lysine. Enzyme N6-(dihydrolipoyl)lysine + NAD+ <=> Enzyme N6-(lipoyl)lysine + NADH + H+ (R07618, EC 1.8.1.4). Catalysed by dihydrolipoyl dehydrogenase: ABLL_1683.

[Reaction sequence 2 (genes listed for only part of it)]
1. Octanoyl-[acp] => [Lipoyl-carrier protein E2]-N6-octanoyl-L-lysine. Reaction R12427. No gene is listed for this step.
2. [Lipoyl-carrier protein E2]-N6-octanoyl-L-lysine => Enzyme N6-(dihydrolipoyl)lysine. [Lipoyl-carrier protein E2]-N6-octanoyl-L-lysine + [Fe-S] cluster scaffold protein carrying a [4Fe-4S]2+ cluster + 2 S-Adenosyl-L-methionine + 2 Reduced [2Fe-2S] ferredoxin + 8 H+ <=> Enzyme N6-(dihydrolipoyl)lysine + [Fe-S] cluster scaffold protein + 2 Hydrogen sulfide + 4 Fe2+ + 2 L-Methionine + 2 5'-Deoxyadenosine + 2 Oxidized [2Fe-2S] ferredoxin (R12423, EC 2.8.1.8). Catalysed by lipoyl synthase: ABLL_1679.
3. From the substrate of step 1: Octanoyl-[acp] => [Glycine cleavage system H]-N6-octanoyl-L-lysine. Octanoyl-[acp] + Glycine cleavage system H <=> [Glycine cleavage system H]-N6-octanoyl-L-lysine + Acyl-carrier protein (R12428, EC 2.3.1.181). Catalysed by lipoyl(octanoyl) transferase: ABLL_1680.
4. [Glycine cleavage system H]-N6-octanoyl-L-lysine => Dihydrolipoylprotein. [Glycine cleavage system H]-N6-octanoyl-L-lysine + [Fe-S] cluster scaffold protein carrying a [4Fe-4S]2+ cluster + 2 S-Adenosyl-L-methionine + 2 Reduced [2Fe-2S] ferredoxin + 8 H+ <=> Dihydrolipoylprotein + [Fe-S] cluster scaffold protein + 2 Hydrogen sulfide + 4 Fe2+ + 2 L-Methionine + 2 5'-Deoxyadenosine + 2 Oxidized [2Fe-2S] ferredoxin (R12424, EC 2.8.1.8). Catalysed by lipoyl synthase: ABLL_1679.

[Further reactions]
- Dihydrolipoylprotein <=> Lipoylprotein. Dihydrolipoylprotein + NAD+ <=> Lipoylprotein + NADH + H+ (R03815, EC 1.8.1.4). Catalysed by dihydrolipoyl dehydrogenase: ABLL_1683.

This pathway is Lipoic acid metabolism - Arcobacter sp. L.
KEGG pathway arc00785
Class: Metabolism > Metabolism of cofactors and vitamins

[Modules complete in this genome]
- Pyruvate oxidation, pyruvate => acetyl-CoA (M00307)
